FAD biosynthesis in Marinitoga hydrogenitolerans DSM 16785

Class: Cofactor biosynthesis. Proteins placed by automatic annotation (unreviewed entries).

Sub-pathway: FAD from FMN
Step 1 of 1: FAD synthase (EC 2.7.7.2); riboflavin kinase (EC 2.7.1.26). Genes: SAMN02745164_00119 (A0A1M4S821)
  FMN + ATP + H(+) = FAD + diphosphate [RHEA:17237]
  riboflavin + ATP = FMN + ADP + H(+) [RHEA:14357]
